MapMan bin: Cell wall organisation > hemicellulose > arabinogalactan > biosynthesis > beta-1,6-galactosyltransferase
Species: Oryza sativa ssp. indica
Database: MapMan bin assignment (PLAZA 5.0)
Identifier: 21.2.5.1.2
Parent bin: Cell wall organisation > hemicellulose > arabinogalactan > biosynthesis

Genes assigned to this bin (3):
- OsR498G0408860500.01
- OsR498G1220949700.01
- OsR498G0102373300.01
